Pyridoxal 5'-phosphate salvage in Tropicimonas isoalkanivorans

Class: Cofactor metabolism. Proteins placed by automatic annotation (unreviewed entries).

Sub-pathway: pyridoxal 5'-phosphate from pyridoxine 5'-phosphate
Step 1 of 1: pyridoxal 5'-phosphate synthase (EC 1.4.3.5). Genes: pdxH (SAMN04488094_101535, A0A1I1DZB6)
  pyridoxine 5'-phosphate + O2 = pyridoxal 5'-phosphate + H2O2 [RHEA:15149]
  pyridoxamine 5'-phosphate + O2 + H2O = pyridoxal 5'-phosphate + H2O2 + NH4(+) [RHEA:15817]
